Glycerophospholipid metabolism in Mycobacteroides chelonae

Class: Membrane lipid metabolism. Proteins placed by automatic annotation (unreviewed entries).

Member: glycerol-3-phosphate dehydrogenase [NAD(P)(+)] (EC 1.1.1.94); glycerol-3-phosphate dehydrogenase (NAD(+)) (EC 1.1.1.8). Genes: gpsA (BKG84_19760, A0A0E3TRR1), gpsA (BKG84_16370, A0A0E3TSE7)
  sn-glycerol 3-phosphate + NAD(+) = dihydroxyacetone phosphate + NADH + H(+) [RHEA:11092]
  sn-glycerol 3-phosphate + NADP(+) = dihydroxyacetone phosphate + NADPH + H(+) [RHEA:11096]
